57171.3 (emmamglass/ProbioticsAndWomensHealth): Fatty acid biosynthesis
Organism: Corynebacterium mucifaciens
35 reactions and 14 genes.
The model file names no subsystems; reactions are grouped by the subsystem or pathway that their identifiers have in BiGG, VMH, KEGG or MetaCyc, so a group may be only a fragment of its pathway.
Gene identifiers with a prefix, such as cuv:CUREI_03890, appear to be sequence matches in KEGG and can belong to other species.

1. ACCOACr (rxn38011_c), EC 6.4.1.2
   ATP + Acetyl-CoA + H2CO3 -> ADP + Phosphate + H+ + Malonyl-CoA  (cytosol)
   Genes: cuv:CUREI_03890 or cuv:CUREI_02840 or cuv:CUREI_02835 or cuv:CUREI_02245 or csan:E3227_01780

2. FabD (rxn30156_c), EC 2.3.1.39, 2.3.1.85, 2.3.1.86
   H+ + Malonyl-CoA + ACP <-> CoA + Malonyl-acyl-carrierprotein-  (cytosol)
   Genes: csan:E3227_01635

3. 3-oxoacyl-[acyl-carrier-protein] synthase (rxn31276_c), EC 2.3.1.179, 2.3.1.180, 2.3.1.41
   Myristoyl-ACP + Malonyl-acyl-carrierprotein- <-> 3-oxohexadecanoyl-acp + CO2 + ACP  (cytosol)
   Genes: csan:E3227_01635 or fjo:Fjoh_4313

4. (3R)-3-Hydroxypalmitoyl-[acyl-carrier-protein]:NADP+ oxidoreductase (rxn31257_c), EC 1.1.1.100, 2.3.1.85, 2.3.1.86
   R-3-hydroxypalmitoyl-acyl-carrierprotein- + NADP + 2 H+ <-> NADPH + 3-oxohexadecanoyl-acp  (cytosol)
   Genes: csan:E3227_01635 or pxl:BS614_00855

5. Acetoacetyl-[Acyl-Carrier Protein] Synthase (rxn37965_c), EC 2.3.1.179, 2.3.1.180, 2.3.1.41
   Acetyl-ACP + Malonyl-acyl-carrierprotein- <-> Acetoacetyl-ACP + CO2 + ACP  (cytosol)
   Genes: csan:E3227_01635 or fjo:Fjoh_4313

6. (3R)-3-Hydroxybutanoyl-[acyl-carrier protein]:NADP+ oxidoreductase (rxn31254_c), EC 1.1.1.100, 2.3.1.85, 2.3.1.86
   (R)-3-Hydroxybutanoyl-[acyl-carrier protein] + NADP <-> NADPH + Acetoacetyl-ACP  (cytosol)
   Genes: csan:E3227_01635 or pxl:BS614_00855

7. 3-Oxoacyl-[Acyl-Carrier-Protein] Synthase Homolog (rxn30096_c), EC 2.3.1.-, 2.3.1.179, 2.3.1.41
   hexadecanoyl-acp + H+ + Malonyl-acyl-carrierprotein- <-> 3-Oxostearoyl-[acp] + CO2 + ACP  (cytosol)
   Genes: csan:E3227_01635 or fjo:Fjoh_4313

8. Beta-Ketoacyl-Acp Synthetase (rxn38490_c), EC 2.3.1.179, 2.3.1.180, 2.3.1.41
   Dodecanoyl-ACP + Malonyl-acyl-carrierprotein- <-> CO2 + 3-oxotetradecanoyl-acp + ACP  (cytosol)
   Genes: csan:E3227_01635 or fjo:Fjoh_4313

9. 3-Oxo-Meristoyl-[Acyl-Carrier Protein] Reductase (rxn38492_c), EC 1.1.1.100, 2.3.1.85, 2.3.1.86
   HMA + NADP <-> 3-oxotetradecanoyl-acp + NADPH  (cytosol)
   Genes: csan:E3227_01635 or pxl:BS614_00855

10. 3-oxo-dodecanoyl-[acyl-carrier protein] synthase (rxn38487_c), EC 2.3.1.179, 2.3.1.180, 2.3.1.41
   Decanoyl-ACP + Malonyl-acyl-carrierprotein- <-> CO2 + 3-oxododecanoyl-acp + ACP  (cytosol)
   Genes: csan:E3227_01635 or fjo:Fjoh_4313

11. 3-Oxo-Dodecanoyl-[Acyl-Carrier Protein] Reductase (rxn38489_c), EC 1.1.1.100, 2.3.1.85, 2.3.1.86
   D-3-Hydroxydodecanoyl-[acp] + NADP <-> 3-oxododecanoyl-acp + NADPH  (cytosol)
   Genes: csan:E3227_01635 or pxl:BS614_00855

12. 3-oxo-decanoyl-[acyl-carrier protein] synthase (rxn38486_c), EC 2.3.1.179, 2.3.1.180, 2.3.1.41
   Octanoyl-ACP + Malonyl-acyl-carrierprotein- <-> 3-oxodecanoyl-acp + CO2 + ACP  (cytosol)
   Genes: csan:E3227_01635 or fjo:Fjoh_4313

13. (3R)-3-Hydroxydecanoyl-[acyl-carrier-protein]:NADP+ oxidoreductase (rxn31255_c), EC 1.1.1.100, 2.3.1.85, 2.3.1.86
   (R)-3-Hydroxydecanoyl-[acyl-carrier protein] + NADP <-> NADPH + H+ + 3-oxodecanoyl-acp  (cytosol)
   Genes: csan:E3227_01635 or pxl:BS614_00855

14. 3-oxoacyl-[acyl-carrier-protein] synthase III, beta-ketoacyl-ACP synthase III / 3-ketoacyl-acyl carrier protein synthase III (KAS III) (rxn31225_c), EC 2.3.1.179, 2.3.1.180, 2.3.1.38
   Acetyl-CoA + ACP <-> CoA + Acetyl-ACP  (cytosol)
   Genes: csan:E3227_01635

15. 3-oxo-hexanoyl-[acyl-carrier protein] synthase (rxn38482_c), EC 2.3.1.179, 2.3.1.180, 2.3.1.41
   Butyryl-ACP + Malonyl-acyl-carrierprotein- <-> 3-Oxohexanoyl-[acp] + CO2 + ACP  (cytosol)
   Genes: csan:E3227_01635 or fjo:Fjoh_4313

16. 3-Hydroxyhexanoyl-[Acyl-Carrier Protein] Reductase (rxn38484_c), EC 1.1.1.100, 2.3.1.85, 2.3.1.86
   NADP + D-3-Hydroxyhexanoyl-[acp] <-> NADPH + 3-Oxohexanoyl-[acp]  (cytosol)
   Genes: csan:E3227_01635 or pxl:BS614_00855

17. 3-oxo-octanoyl-[acyl-carrier protein] synthase (rxn38485_c), EC 2.3.1.179, 2.3.1.180, 2.3.1.41
   H+ + Hexanoyl-ACP + Malonyl-acyl-carrierprotein- <-> CO2 + 3-oxooctanoyl-acp + ACP  (cytosol)
   Genes: csan:E3227_01635 or fjo:Fjoh_4313

18. (3R)-3-Hydroxyoctanoyl-[acyl-carrier-protein]:NADP+ oxidoreductase (rxn31256_c), EC 1.1.1.100, 2.3.1.85, 2.3.1.86
   (R)-3-Hydroxyoctanoyl-[acyl-carrier protein] + NADP <-> 3-oxooctanoyl-acp + NADPH + H+  (cytosol)
   Genes: csan:E3227_01635 or pxl:BS614_00855

19. Oleoyl-[acyl-carrier-protein] hydrolase (rxn06033_c), EC 2.3.1.85, 3.1.2.14
   H2O + hexadecanoyl-acp <-> Palmitate + ACP  (cytosol)

20. Acyl-Coenzyme A Ligase (rxn37337_c), EC 6.2.1.3
   Palmitate + ATP + CoA -> Palmitoyl-CoA + PPi + AMP + H+  (cytosol)
   Genes: cuv:CUREI_00990 or cuv:CUREI_08645 or cuv:CUREI_00995 or kbs:EPA93_24035 or brk:CWS35_13805 or str:Sterm_3746

21. fatty-acyl-ACP hydrolase (rxn08433_c), EC 3.1.2.-, 3.1.2.14
   H2O + Decanoyl-ACP <-> H+ + Decanoate + ACP  (cytosol)

22. Trans Dodec-2-Enoyl-[Acp] Reductase (rxn25749_c), EC 1.3.1.9, 2.3.1.86
   NAD + Dodecanoyl-ACP <-> (2E)-Dodecenoyl-[acp] + NADH + 2 H+  (cytosol)
   Genes: csan:E3227_01635

23. Fatty-Acid Synthase (rxn31325_c), EC 2.3.1.85, 2.3.1.86, 4.2.1.58
   D-3-Hydroxydodecanoyl-[acp] <-> H2O + (2E)-Dodecenoyl-[acp]  (cytosol)
   Genes: csan:E3227_01635

24. 2enoyl-acp reductase (c10:0) (rxn31272_c), EC 1.3.1.9, 2.3.1.86
   Decanoyl-ACP + NAD <-> (2E)-Decenoyl-[acp] + NADH + 2 H+  (cytosol)
   Genes: csan:E3227_01635

25. Fatty-Acid Synthase (rxn31324_c), EC 2.3.1.85, 2.3.1.86, 4.2.1.58
   (R)-3-Hydroxydecanoyl-[acyl-carrier protein] <-> H2O + H+ + (2E)-Decenoyl-[acp]  (cytosol)
   Genes: csan:E3227_01635

26. Fatty-Acid Synthase (rxn31323_c), EC 2.3.1.85, 2.3.1.86, 4.2.1.58
   (R)-3-Hydroxyoctanoyl-[acyl-carrier protein] <-> (2E)-Octenoyl-[acp] + H2O  (cytosol)
   Genes: csan:E3227_01635

27. Trans Oct-2-Enoyl-[Acp] Reductase (rxn25746_c), EC 1.3.1.9, 2.3.1.86
   Octanoyl-ACP + NAD <-> NADH + H+ + (2E)-Octenoyl-[acp]  (cytosol)
   Genes: csan:E3227_01635

28. Fatty-Acid Synthase (rxn31326_c), EC 2.3.1.85, 2.3.1.86, 4.2.1.59
   HMA <-> (2E)-Tetradecenoyl-[acp] + H2O  (cytosol)
   Genes: csan:E3227_01635

29. C-acyltransferase(decarboxylating, oxoacyl- and enoyl-reducing) (rxn31275_c), EC 1.3.1.9, 2.3.1.86
   NAD + Myristoyl-ACP <-> NADH + 2 H+ + (2E)-Tetradecenoyl-[acp]  (cytosol)
   Genes: csan:E3227_01635

30. 2enoyl-acp reductase (c16:0) (rxn31277_c), EC 1.3.1.9, 2.3.1.86
   NAD + hexadecanoyl-acp <-> (2E)-Hexadecenoyl-[acp] + NADH + H+  (cytosol)
   Genes: csan:E3227_01635

31. Fatty-Acid Synthase (rxn31327_c), EC 2.3.1.85, 2.3.1.86, 4.2.1.61
   2 H+ + R-3-hydroxypalmitoyl-acyl-carrierprotein- <-> H2O + (2E)-Hexadecenoyl-[acp]  (cytosol)
   Genes: csan:E3227_01635

32. Trans Hex-2-Enoyl-[Acp]-Reductase (rxn25745_c), EC 1.3.1.9, 2.3.1.86
   Hexanoyl-ACP + NAD <-> (2E)-Hexenoyl-[acp] + NADH + H+  (cytosol)
   Genes: csan:E3227_01635

33. Fatty-Acid Synthase (rxn31322_c), EC 2.3.1.85, 2.3.1.86, 4.2.1.58
   D-3-Hydroxyhexanoyl-[acp] <-> H2O + (2E)-Hexenoyl-[acp]  (cytosol)
   Genes: csan:E3227_01635

34. 2enoyl-acp reductase (c4:0) (rxn31253_c), EC 1.3.1.9, 2.3.1.86
   Butyryl-ACP + NAD <-> But-2-enoyl-[acyl-carrier protein] + NADH + 2 H+  (cytosol)
   Genes: csan:E3227_01635

35. Crotonoyl-[Acyl-Carrier-Protein] Hydratase (rxn31321_c), EC 4.2.1.58
   (R)-3-Hydroxybutanoyl-[acyl-carrier protein] <-> H2O + But-2-enoyl-[acyl-carrier protein]  (cytosol)
   Genes: csan:E3227_01635

Genes: cuv:CUREI_03890, cuv:CUREI_02840, cuv:CUREI_02835, cuv:CUREI_02245, csan:E3227_01780, cuv:CUREI_00990, cuv:CUREI_08645, cuv:CUREI_00995, kbs:EPA93_24035, brk:CWS35_13805, str:Sterm_3746, csan:E3227_01635, pxl:BS614_00855, fjo:Fjoh_4313